Pathway: Citrate cycle (TCA cycle) - Struthio camelus australis (South African ostrich)
KEGG pathway scam00020
Organism: Struthio camelus australis (South African ostrich) (Eukaryotes > Animals > Birds > Palaeognathae)
Genes are placed on KEGG's reference pathway by orthology. The organism may not use every step.
Class: Metabolism > Carbohydrate metabolism

The citrate cycle (TCA cycle, Krebs cycle) is an important aerobic pathway for the final steps of the oxidation of carbohydrates and fatty acids. The cycle starts with acetyl-CoA, the activated form of acetate, derived from glycolysis and pyruvate oxidation for carbohydrates and from beta oxidation of fatty acids. The two-carbon acetyl group in acetyl-CoA is transferred to the four-carbon compound of oxaloacetate to form the six-carbon compound of citrate. In a series of reactions two carbons in citrate are oxidized to CO2 and the reaction pathway supplies NADH for use in the oxidative phosphorylation and other metabolic processes. The pathway also supplies important precursor metabolites including 2-oxoglutarate. At the end of the cycle the remaining four-carbon part is transformed back to oxaloacetate. According to the genome sequence data, many organisms seem to lack genes for the full cycle, but contain genes for specific segments.

Citrate cycle, second carbon oxidation, 2-oxoglutarate => oxaloacetate (module M00011, complete in this genome):
(1) 2-Oxoglutarate + Enzyme N6-(lipoyl)lysine => [Dihydrolipoyllysine-residue succinyltransferase] S-succinyldihydrolipoyllysine. 2-Oxoglutarate + Thiamin diphosphate <=> 3-Carboxy-1-hydroxypropyl-ThPP + CO2 (R00621, EC 1.2.4.2). Catalysed by 2-oxoglutarate dehydrogenase E1 component: OGDH (104148031), OGDHL (104151042). Then: 3-Carboxy-1-hydroxypropyl-ThPP + Enzyme N6-(lipoyl)lysine <=> [Dihydrolipoyllysine-residue succinyltransferase] S-succinyldihydrolipoyllysine + Thiamin diphosphate (R03316, EC 1.2.4.2). Catalysed by 2-oxoglutarate dehydrogenase E1 component: OGDH, OGDHL. Alternatively: 2-Oxoglutarate + Enzyme N6-(lipoyl)lysine <=> [Dihydrolipoyllysine-residue succinyltransferase] S-succinyldihydrolipoyllysine + CO2 (R01700, EC 1.2.4.2). Catalysed by 2-oxoglutarate dehydrogenase E1 component: OGDH, OGDHL.
(2) [Dihydrolipoyllysine-residue succinyltransferase] S-succinyldihydrolipoyllysine <=> Succinyl-CoA + Enzyme N6-(dihydrolipoyl)lysine. Succinyl-CoA + Enzyme N6-(dihydrolipoyl)lysine <=> CoA + [Dihydrolipoyllysine-residue succinyltransferase] S-succinyldihydrolipoyllysine (R02570, EC 2.3.1.61). Catalysed by 2-oxoglutarate dehydrogenase E2 component (dihydrolipoamide succinyltransferase): DLST (104141539).
(3) Enzyme N6-(dihydrolipoyl)lysine <=> Enzyme N6-(lipoyl)lysine. Enzyme N6-(dihydrolipoyl)lysine + NAD+ <=> Enzyme N6-(lipoyl)lysine + NADH + H+ (R07618, EC 1.8.1.4). Catalysed by dihydrolipoyl dehydrogenase: DLD (104138411).
(4) Succinyl-CoA <=> Succinate. GTP + Succinate + CoA <=> GDP + Orthophosphate + Succinyl-CoA (R00432, EC 6.2.1.4). Catalysed by succinyl-CoA synthetase alpha subunit: SUCLG1 (104151323); succinyl-CoA synthetase beta subunit: SUCLA2 (104146544), SUCLG2 (104146585). Alternatively: ITP + Succinate + CoA <=> IDP + Orthophosphate + Succinyl-CoA (R00727, EC 6.2.1.4). Catalysed by succinyl-CoA synthetase alpha subunit: SUCLG1; succinyl-CoA synthetase beta subunit: SUCLA2, SUCLG2.
(5) Succinate <=> Fumarate. Quinone + Succinate <=> Hydroquinone + Fumarate (R02164, EC 1.3.5.1). Catalysed by succinate dehydrogenase (ubiquinone) flavoprotein subunit: SDHA (104145272); succinate dehydrogenase (ubiquinone) iron-sulfur subunit: SDHB (104149128); succinate dehydrogenase (ubiquinone) cytochrome b560 subunit: SDHC (104139637); succinate dehydrogenase (ubiquinone) membrane anchor subunit: SDHD (104141114).
(6) Fumarate <=> (S)-Malate. (S)-Malate <=> Fumarate + H2O (R01082, EC 4.2.1.2). Catalysed by fumarate hydratase, class II: FH (104145271).
(7) (S)-Malate <=> Oxaloacetate. (S)-Malate + NAD+ <=> Oxaloacetate + NADH + H+ (R00342, EC 1.1.1.37). Catalysed by malate dehydrogenase: MDH1 (104151850); malate dehydrogenase: MDH2 (104151219).

Pyruvate oxidation, pyruvate => acetyl-CoA (module M00307, complete in this genome):
(1) Pyruvate + Thiamin diphosphate => 2-(alpha-Hydroxyethyl)thiamine diphosphate. Pyruvate + Thiamin diphosphate <=> 2-(alpha-Hydroxyethyl)thiamine diphosphate + CO2 (R00014, EC 1.2.4.1). Catalysed by pyruvate dehydrogenase E1 component subunit alpha: PDHA1 (104140475); pyruvate dehydrogenase E1 component subunit beta: PDHB (104144706).
(2) 2-(alpha-Hydroxyethyl)thiamine diphosphate + Enzyme N6-(lipoyl)lysine <=> [Dihydrolipoyllysine-residue acetyltransferase] S-acetyldihydrolipoyllysine + Thiamin diphosphate (R03270, EC 1.2.4.1). Catalysed by pyruvate dehydrogenase E1 component subunit alpha: PDHA1; pyruvate dehydrogenase E1 component subunit beta: PDHB.
(3) [Dihydrolipoyllysine-residue acetyltransferase] S-acetyldihydrolipoyllysine <=> Acetyl-CoA + Enzyme N6-(dihydrolipoyl)lysine. Acetyl-CoA + Enzyme N6-(dihydrolipoyl)lysine <=> CoA + [Dihydrolipoyllysine-residue acetyltransferase] S-acetyldihydrolipoyllysine (R02569, EC 2.3.1.12). Catalysed by pyruvate dehydrogenase E2 component (dihydrolipoyllysine-residue acetyltransferase): DLAT (104141095).
* Alternative to steps 1-3: Pyruvate => Acetyl-CoA. Pyruvate + CoA + NAD+ <=> Acetyl-CoA + CO2 + NADH + H+ (R00209, EC 1.2.1.104). Catalysed by pyruvate dehydrogenase E1 component subunit alpha: PDHA1; pyruvate dehydrogenase E1 component subunit beta: PDHB; dihydrolipoyl dehydrogenase: DLD; pyruvate dehydrogenase E2 component (dihydrolipoyllysine-residue acetyltransferase): DLAT.
(4) Enzyme N6-(dihydrolipoyl)lysine <=> Enzyme N6-(lipoyl)lysine. Reaction R07618 (DLD), as in step 3 of module M00011.

Citrate cycle (TCA cycle, Krebs cycle) (module M00009, partly present):
(1) Acetyl-CoA + Oxaloacetate <=> Citrate. Reaction R00351. No gene is listed for this step.
(2) Citrate <=> Isocitrate. Citrate <=> cis-Aconitate + H2O (R01325, EC 4.2.1.3). Catalysed by aconitate hydratase: ACO2 (104137965), ACO1 (104145883). Then: Isocitrate <=> cis-Aconitate + H2O (R01900, EC 4.2.1.3). Catalysed by aconitate hydratase: ACO2, ACO1. Alternatively: Citrate <=> Isocitrate (R01324, EC 4.2.1.3). Catalysed by aconitate hydratase: ACO2, ACO1.
(3) Isocitrate => 2-Oxoglutarate. Isocitrate + NADP+ <=> Oxalosuccinate + NADPH + H+ (R01899, EC 1.1.1.42). Catalysed by isocitrate dehydrogenase: IDH2 (104151499), IDH1 (104153007). Then: Oxalosuccinate <=> 2-Oxoglutarate + CO2 (R00268, EC 1.1.1.42). Catalysed by isocitrate dehydrogenase: IDH2, IDH1. Alternatively: Isocitrate + NADP+ <=> 2-Oxoglutarate + CO2 + NADPH + H+ (R00267, EC 1.1.1.42). Catalysed by isocitrate dehydrogenase: IDH2, IDH1. Alternatively: Isocitrate + NAD+ <=> 2-Oxoglutarate + CO2 + NADH + H+ (R00709, EC 1.1.1.41). Catalysed by isocitrate dehydrogenase (NAD+): IDH3B (104142426), IDH3A (104148352).
(4) 2-Oxoglutarate + Enzyme N6-(lipoyl)lysine => [Dihydrolipoyllysine-residue succinyltransferase] S-succinyldihydrolipoyllysine. Reaction R00621 (OGDH, OGDHL), as in step 1 of module M00011. Then: Reaction R03316 (OGDH, OGDHL), as in step 1 of module M00011. Alternatively: Reaction R01700 (OGDH, OGDHL), as in step 1 of module M00011.
(5) [Dihydrolipoyllysine-residue succinyltransferase] S-succinyldihydrolipoyllysine <=> Succinyl-CoA + Enzyme N6-(dihydrolipoyl)lysine. Reaction R02570 (DLST), as in step 2 of module M00011.
(6) Enzyme N6-(dihydrolipoyl)lysine <=> Enzyme N6-(lipoyl)lysine. Reaction R07618 (DLD), as in step 3 of module M00011.
(7) Succinyl-CoA <=> Succinate. Reaction R00432 (SUCLG1, SUCLA2, SUCLG2), as in step 4 of module M00011. Alternatively: Reaction R00727 (SUCLG1, SUCLA2, SUCLG2), as in step 4 of module M00011.
(8) Succinate <=> Fumarate. Reaction R02164 (SDHA, SDHB, SDHC, SDHD), as in step 5 of module M00011.
(9) Fumarate <=> (S)-Malate. Reaction R01082 (FH), as in step 6 of module M00011.
(10) (S)-Malate <=> Oxaloacetate. Reaction R00342 (MDH1, MDH2), as in step 7 of module M00011.

Further reactions:
* Acetyl-CoA + Oxaloacetate <=> Citrate. ATP + Citrate + CoA <=> ADP + Orthophosphate + Acetyl-CoA + Oxaloacetate (R00352, EC 2.3.3.8). Catalysed by ATP citrate (pro-S)-lyase: ACLY (104152423).
* Oxaloacetate => Phosphoenolpyruvate. GTP + Oxaloacetate <=> GDP + Phosphoenolpyruvate + CO2 (R00431, EC 4.1.1.32). Catalysed by phosphoenolpyruvate carboxykinase (GTP): PCK1 (104150016).
* Oxaloacetate => Phosphoenolpyruvate. ITP + Oxaloacetate <=> IDP + Phosphoenolpyruvate + CO2 (R00726, EC 4.1.1.32). Catalysed by phosphoenolpyruvate carboxykinase (GTP): PCK1.

Compounds on the reference map, across all species:
Pyruvate; Acetyl-CoA; 2-Oxoglutarate; Oxaloacetate; Succinate; Thiamin diphosphate; Phosphoenolpyruvate; Succinyl-CoA; Fumarate; (S)-Malate; Citrate; Isocitrate; cis-Aconitate; 2-(alpha-Hydroxyethyl)thiamine diphosphate; Oxalosuccinate; 3-Carboxy-1-hydroxypropyl-ThPP; Enzyme N6-(lipoyl)lysine; Enzyme N6-(dihydrolipoyl)lysine; [Dihydrolipoyllysine-residue succinyltransferase] S-succinyldihydrolipoyllysine; [Dihydrolipoyllysine-residue acetyltransferase] S-acetyldihydrolipoyllysine

Modules complete in this genome:
* Citrate cycle, second carbon oxidation, 2-oxoglutarate => oxaloacetate (M00011)
* Gluconeogenesis, oxaloacetate => fructose-6P (M00003)
* Pyruvate oxidation, pyruvate => acetyl-CoA (M00307)

Related pathways:
* Glycolysis / Gluconeogenesis; Ascorbate and aldarate metabolism; Fatty acid biosynthesis; Fatty acid elongation; Fatty acid degradation; Oxidative phosphorylation; Arginine biosynthesis; Alanine, aspartate and glutamate metabolism; Valine, leucine and isoleucine degradation; Tyrosine metabolism; D-Amino acid metabolism; Glyoxylate and dicarboxylate metabolism
